Methylglyoxal degradation in Paracoccus subflavus

Class: Secondary metabolite metabolism. Proteins placed by automatic annotation (unreviewed entries).

Sub-pathway: (R)-lactate from methylglyoxal
Step 2 of 2: hydroxyacylglutathione hydrolase (EC 3.1.2.6). Genes: gloB (EYE42_02375, A0A4Q9GAX5)
  an S-(2-hydroxyacyl)glutathione + H2O = a 2-hydroxy carboxylate + glutathione + H(+) [RHEA:21864]
